MapMan bin: Protein biosynthesis > ribosome biogenesis > rRNA biosynthesis > post-transcriptional rRNA modification > methylation > C/D small nucleolar ribonucleoprotein (snoRNP) rRNA methylation complex
Species: Triticum dicoccoides
Database: MapMan bin assignment (PLAZA 5.0)
Identifier: 17.1.1.2.1.5
Parent bin: Protein biosynthesis > ribosome biogenesis > rRNA biosynthesis > post-transcriptional rRNA modification > methylation
Child terms with annotated genes: Protein biosynthesis > ribosome biogenesis > rRNA biosynthesis > post-transcriptional rRNA modification > methylation > C/D small nucleolar ribonucleoprotein (snoRNP) rRNA methylation complex > methyltransferase component Nop1/fibrillarin (3); Protein biosynthesis > ribosome biogenesis > rRNA biosynthesis > post-transcriptional rRNA modification > methylation > C/D small nucleolar ribonucleoprotein (snoRNP) rRNA methylation complex > snoRNP scaffold component Nop56 (6); Protein biosynthesis > ribosome biogenesis > rRNA biosynthesis > post-transcriptional rRNA modification > methylation > C/D small nucleolar ribonucleoprotein (snoRNP) rRNA methylation complex > snoRNP scaffold component Nop58 (4); Protein biosynthesis > ribosome biogenesis > rRNA biosynthesis > post-transcriptional rRNA modification > methylation > C/D small nucleolar ribonucleoprotein (snoRNP) rRNA methylation complex > component Snu13 (2); Protein biosynthesis > ribosome biogenesis > rRNA biosynthesis > post-transcriptional rRNA modification > methylation > C/D small nucleolar ribonucleoprotein (snoRNP) rRNA methylation complex > auxiliary assembly component NUFIP (2)

Protein biosynthesis > ribosome biogenesis > rRNA biosynthesis > post-transcriptional rRNA modification > methylation > C/D small nucleolar ribonucleoprotein (snoRNP) rRNA methylation complex > methyltransferase component Nop1/fibrillarin (3):
- TRIDC6AG058840
- LOC119338293 (rRNA 2'-O-methyltransferase fibrillarin 1-like)
- LOC119329975 (rRNA 2'-O-methyltransferase fibrillarin 1-like)

Protein biosynthesis > ribosome biogenesis > rRNA biosynthesis > post-transcriptional rRNA modification > methylation > C/D small nucleolar ribonucleoprotein (snoRNP) rRNA methylation complex > snoRNP scaffold component Nop56 (6):
- LOC119349414 (nucleolar protein 56-like)
- LOC119353448 (nucleolar protein 56-like)
- LOC119362589 (nucleolar protein 56-like)
- LOC119290749 (nucleolar protein 56-like)
- LOC119353443 (nucleolar protein 56-like)
- LOC119362591 (nucleolar protein 56-like)

Protein biosynthesis > ribosome biogenesis > rRNA biosynthesis > post-transcriptional rRNA modification > methylation > C/D small nucleolar ribonucleoprotein (snoRNP) rRNA methylation complex > snoRNP scaffold component Nop58 (4):
- LOC119285686 (probable nucleolar protein 5-2)
- LOC119362533 (probable nucleolar protein 5-2)
- TRIDC1BG060970
- TRIDC2AG014380

Protein biosynthesis > ribosome biogenesis > rRNA biosynthesis > post-transcriptional rRNA modification > methylation > C/D small nucleolar ribonucleoprotein (snoRNP) rRNA methylation complex > component Snu13 (2):
TRIDC4AG010230, TRIDC4BG040350

Protein biosynthesis > ribosome biogenesis > rRNA biosynthesis > post-transcriptional rRNA modification > methylation > C/D small nucleolar ribonucleoprotein (snoRNP) rRNA methylation complex > auxiliary assembly component NUFIP (2):
- NUFIP (GATA zinc finger protein)
- TRIDC3AG048680
